Molybdopterin biosynthesis in Toxostoma redivivum

Class: Cofactor biosynthesis. Proteins placed by automatic annotation (unreviewed entries).

Member: molybdopterin molybdotransferase (EC 2.10.1.1); molybdopterin adenylyltransferase (EC 2.7.7.75). Genes: Gphn (TOXRED_R08107, A0A7K5IEQ6)
  adenylyl-molybdopterin + molybdate = Mo-molybdopterin + AMP + H(+) [RHEA:35047]
  molybdopterin + ATP + H(+) = adenylyl-molybdopterin + diphosphate [RHEA:31331]
Other members. Genes: Mocs1_0 (TOXRED_R03977, A0A7K5IM24)
